Vesicle trafficking > post-Golgi trafficking > vesicle tethering > RAB5-RAB7-dependent pathway > RAB5 canonical effector (EREX)
Petunia axillaris, MapMan bin assignment (PLAZA 5.0)

Identifier: 22.3.4.5.3
Parent bin: Vesicle trafficking > post-Golgi trafficking > vesicle tethering > RAB5-RAB7-dependent pathway

Genes assigned to this bin (2):
- Peaxi162Scf00332g00539
- Peaxi162Scf01131g00013
